EMBL GEMs Blastococcus saxobsidens DD2: Valine, leucine and isoleucine degradation
Organism: Blastococcus saxobsidens DD2
3 reactions and 2 genes.
The model file names no subsystems; reactions are grouped by the subsystem or pathway that their identifiers have in BiGG, VMH, KEGG or MetaCyc, so a group may be only a fragment of its pathway.

reaction | equation | compartment | EC | gene rule | PMID
ECOAH9ir: 2 Methylprop 2 enoyl CoA  2 Methylbut 2 enoyl CoA | H2O + Trans-2-Methylbut-2-enoyl-CoA ⇌ (S)-3-Hydroxy-2-methylbutyryl-CoA | cytosol | 4.2.1.17 | WP_014377178.1 | -
HACD9: 3 hydroxyacyl CoA dehydrogenase  2 Methylacetoacetyl CoA | NAD+ + (S)-3-Hydroxy-2-methylbutyryl-CoA ⇌ H+ + NADH + 2-Methyl-3-acetoacetyl-CoA | cytosol | 1.1.1.35 | - | -
MACCOAT: 2-Methylacetyl-CoA thiolase | CoA + 2-Methyl-3-acetoacetyl-CoA → Acetyl-CoA + Propanoyl-CoA | cytosol | 2.3.1.9 | WP_014377342.1 | -

Genes: WP_014377178.1, WP_014377342.1